Gut microbiome atlas model msp_0269: Pentose and glucuronate interconversions
Organism: unclassified Clostridiales 5 (metagenomic species pangenome msp_0269)
16 reactions.
The model file names no subsystems; reactions are grouped by the subsystem or pathway that their identifiers have in BiGG, VMH, KEGG or MetaCyc, so a group may be only a fragment of its pathway.

- H2O + 2 NAD + UDP-glucose → 2 NADH + 3 H+ + UDPglucuronate in the cytosol. UDPglucose:NAD+ oxidoreductase (EC 1.1.1.22), no gene assigned.
- NAD + Xylose ⇌ NADH + H+ + D-Xylonolactone in the cytosol. D-xylose:NAD+ 1-oxidoreductase (EC 1.1.1.175, 1.1.1.121), no gene assigned.
- NADP + Xylose ⇌ NADPH + H+ + D-Xylonolactone in the cytosol. D-xylose:NADP+ 1-oxidoreductase (EC 1.1.1.179), no gene assigned.
- ATP + D-Ribulose → ADP + D-Ribulose5-phosphate in the cytosol. ATP:D-ribulose 5-phosphotransferase (EC 2.7.1.16, 2.7.1.47), no gene assigned.
- D-Altronate → H2O + 2-keto-3-deoxygluconate in the cytosol. D-Altronate hydro-lyase (EC 4.2.1.7), no gene assigned.
- NADH + H+ + 2,5-Diketo-3-deoxy-D-gluconate → NAD + 2-keto-3-deoxygluconate in the cytosol. 2-Dehydro-3-deoxy-D-gluconate:NAD+ 5-oxidoreductase (EC 1.1.1.125, 1.1.1.127), no gene assigned.
- ATP + D-Lyxulose → ADP + D-Xylulose5-phosphate in the cytosol. ATP:D-xylulose 5-phosphotransferase (EC 2.7.1.17), no gene assigned.
- L-Arabinose ⇌ L-Ribulose in the cytosol. L-Arabinose ketol-isomerase (EC 5.3.1.4), no gene assigned.
- ATP + L-Ribulose → ADP + L-ribulose-5-phosphate in the cytosol. ATP:L-ribulose 5-phosphotransferase (EC 2.7.1.16), no gene assigned.
- L-ribulose-5-phosphate ⇌ L-Xylulose 5-phosphate in the cytosol. L-ribulose-5-phosphate 3-epimerase (EC 5.1.3.22, 5.-.-.-), no gene assigned.
- L-Xylulose 1-phosphate → Glycerone-phosphate + Glycolaldehyde in the cytosol. L-Xylulose 1-phosphate lactaldehyde-lyase (EC 4.1.2.19), no gene assigned.
- D-Lyxulose ⇌ D-Lyxose in the cytosol. D-Lyxose ketol-isomerase (EC 5.3.1.15), no gene assigned.
- NADH + H+ + 2,3-Dioxo-L-gulonate → NAD + 3-Dehydro-L-gulonate in the cytosol. 3-Dehydro-L-gulonate:NAD+ 2-oxidoreductase (EC 1.1.1.130), no gene assigned.
- NADPH + H+ + 2,3-Dioxo-L-gulonate → NADP + 3-Dehydro-L-gulonate in the cytosol. 3-Dehydro-L-gulonate:NADP+ 2-oxidoreductase (EC 1.1.1.130), no gene assigned.
- D-Mannonate → H2O + 2-keto-3-deoxygluconate in the cytosol. D-mannonate hydro-lyase (EC 4.2.1.8), no gene assigned.
- H2O + Glucuronide → Alcohol + Glucuronate in the cytosol. beta-D-Glucuronoside glucuronosohydrolase (EC 3.2.1.31), no gene assigned.